CDP-diacylglycerol biosynthesis in Golovinomyces cichoracearum

Class: Phospholipid metabolism. Proteins placed by automatic annotation (unreviewed entries).

Sub-pathway: CDP-diacylglycerol from sn-glycerol 3-phosphate
Step 3 of 3: phosphatidate cytidylyltransferase (EC 2.7.7.41). Genes: GcM3_189013 (A0A420HIT4)
  a 1,2-diacyl-sn-glycero-3-phosphate + CTP + H(+) = a CDP-1,2-diacyl-sn-glycerol + diphosphate [RHEA:16229]

Not placed at a step:
Other members. Genes: GcM3_034019 (A0A420J427)
